Organism: Populus trichocarpa. PlantSEED functional roles with their genes and reactions; genes were assigned by protein similarity to curated Arabidopsis enzymes.

Cytochrome c oxidase polypeptide II (EC 1.9.3.1)
  genes: Potri.007G061781
  O2 [inside] + 4 H+ [inside] + 4 Cytochrome c2+ [inside] <=> 2 H2O [inside] + 4 H+ [outside] + 4 Cytochrome c3+ [inside]
Cytochrome c oxidase polypeptide III (EC 1.9.3.1)
  genes: Potri.007G062402
  O2 [inside] + 4 H+ [inside] + 4 Cytochrome c2+ [inside] <=> 2 H2O [inside] + 4 H+ [outside] + 4 Cytochrome c3+ [inside]
Cytochrome c oxidase subunit 5b
  genes: Potri.001G173800, Potri.003G060100
  O2 [inside] + 4 H+ [inside] + 4 Cytochrome c2+ [inside] <=> 2 H2O [inside] + 4 H+ [outside] + 4 Cytochrome c3+ [inside]
Cytochrome c oxidase subunit 6a
  genes: Potri.007G008800
  O2 [inside] + 4 H+ [inside] + 4 Cytochrome c2+ [inside] <=> 2 H2O [inside] + 4 H+ [outside] + 4 Cytochrome c3+ [inside]
Cytochrome c oxidase subunit 6b
  genes: Potri.002G100000, Potri.005G162100, Potri.018G099900
  O2 [inside] + 4 H+ [inside] + 4 Cytochrome c2+ [inside] <=> 2 H2O [inside] + 4 H+ [outside] + 4 Cytochrome c3+ [inside]
Putative cytochrome c oxidase subunit 5c
  genes: Potri.002G195901, Potri.014G120500
  O2 [inside] + 4 H+ [inside] + 4 Cytochrome c2+ [inside] <=> 2 H2O [inside] + 4 H+ [outside] + 4 Cytochrome c3+ [inside]

PlantSEED subsystem: Respiratory complex IV (terminal cytochrome c oxidase).
Class: Energy